Regulon: LD targets
Species: Arabidopsis thaliana
Database: PlantRegMap
Transcription factor gene: AT4G02560

Targets from ChIP-seq or literature (3):
AGL20 FLC LFY
